IGF1R signaling cascade

Organism: Mus musculus
Source: Reactome R-MMU-2428924; GO: insulin-like growth factor receptor signaling pathway (GO:0048009)

Inferred computationally, by protein orthology, from the curated human pathway; names of forms and residue numbers follow that pathway's proteins.

References, PMID: 22649417, 20975071, 18927274, 21042815, 17598937, 20098959

Parent pathway: Signaling by Type 1 Insulin-like Growth Factor 1 Receptor (IGF1R)
Child pathways:
- IRS-related events triggered by IGF1R
- SHC-related events triggered by IGF1R

Genes (sub-pathways included) (50): Akt2, Fgf1, Fgf10, Fgf15, Fgf16, Fgf17, Fgf18, Fgf2, Fgf20, Fgf22, Fgf23, Fgf3, Fgf4, Fgf5, Fgf6, Fgf7, Fgf8, Fgf9, Fgfr1, Fgfr2, Fgfr3, Fgfr4, Flt3, Flt3l, Frs2, Gab1, Gab2, Grb2, Igf1, Igf1r, Igf2, Irs1, Irs2, Irs4, Kl, Klb, Pde3b, Pdpk1, Pik3c3, Pik3ca, Pik3cb, Pik3r1, Pik3r2, Pik3r4, Ptpn11, Shc1, Sos1, Them4, Tlr9, Trib3